# Protein modification > lipidation > glycophosphatidylinositol (GPI) anchor addition > GPI pre-assembly

Organism: Calamus simplicifolius
Source: MapMan bin assignment (PLAZA 5.0)

Protein modification > lipidation > glycophosphatidylinositol (GPI) anchor addition > GPI pre-assembly > GPI N-acetylglucosamine transferase complex (8):
CALSI_Maker00009525, CALSI_Maker00030963, CALSI_Maker00030961, CALSI_Maker00024838, CALSI_Maker00035321, CALSI_Maker00040258, CALSI_Maker00017230, CALSI_Maker00027771

Protein modification > lipidation > glycophosphatidylinositol (GPI) anchor addition > GPI pre-assembly > N-acetylglucosaminyl-phosphatidylinositol de-N-acetylase (PIG-L) (1):
CALSI_Maker00007364

Protein modification > lipidation > glycophosphatidylinositol (GPI) anchor addition > GPI pre-assembly > mannosyltransferase-I complex (3):
CALSI_Maker00004342, CALSI_Maker00016411, CALSI_Maker00044037

Protein modification > lipidation > glycophosphatidylinositol (GPI) anchor addition > GPI pre-assembly > mannosyltransferase-II (PIG-V) (1):
CALSI_Maker00016830

Protein modification > lipidation > glycophosphatidylinositol (GPI) anchor addition > GPI pre-assembly > phosphoethanolamine transferase-I (PIG-N) (1):
CALSI_Maker00035443

Protein modification > lipidation > glycophosphatidylinositol (GPI) anchor addition > GPI pre-assembly > phosphoethanolamine transferase-II (PIG-F) (1):
CALSI_Maker00012746

Protein modification > lipidation > glycophosphatidylinositol (GPI) anchor addition > GPI pre-assembly > phosphodiesterase (PIG-O) (1):
CALSI_Maker00046387

Identifier: 18.3.4.1
Parent bin: Protein modification > lipidation > glycophosphatidylinositol (GPI) anchor addition
Child terms with annotated genes: Protein modification > lipidation > glycophosphatidylinositol (GPI) anchor addition > GPI pre-assembly > GPI N-acetylglucosamine transferase complex (8); Protein modification > lipidation > glycophosphatidylinositol (GPI) anchor addition > GPI pre-assembly > N-acetylglucosaminyl-phosphatidylinositol de-N-acetylase (PIG-L) (1); Protein modification > lipidation > glycophosphatidylinositol (GPI) anchor addition > GPI pre-assembly > mannosyltransferase-I complex (3); Protein modification > lipidation > glycophosphatidylinositol (GPI) anchor addition > GPI pre-assembly > mannosyltransferase-II (PIG-V) (1); Protein modification > lipidation > glycophosphatidylinositol (GPI) anchor addition > GPI pre-assembly > phosphoethanolamine transferase-I (PIG-N) (1); Protein modification > lipidation > glycophosphatidylinositol (GPI) anchor addition > GPI pre-assembly > phosphoethanolamine transferase-II (PIG-F) (1); Protein modification > lipidation > glycophosphatidylinositol (GPI) anchor addition > GPI pre-assembly > phosphodiesterase (PIG-O) (1)
